EMBL GEMs Bradyrhizobium lablabi GAS522: Pyrimidine metabolism
Organism: Bradyrhizobium lablabi GAS522
3 reactions and 2 genes.
The model file names no subsystems; reactions are grouped by the subsystem or pathway that their identifiers have in BiGG, VMH, KEGG or MetaCyc, so a group may be only a fragment of its pathway.

1. DCMP deaminase, EC 3.5.4.12
   DCMP + H+ + H2O <-> DUMP + Ammonium  (cytosol)
   Genes: WP_074825789.1

2. Nucleoside-triphosphatase (UTP), EC 3.6.1.5
   H2O + UTP -> H+ + Phosphate + UDP  (cytosol)
   Genes: WP_083387609.1

3. Uridine kinase (ITP:Uridine), EC 2.7.1.48
   ITP + Uridine -> H+ + IDP + UMP  (cytosol)